Organism: Arabidopsis thaliana
Source: MapMan bin assignment (Mercator4 X4, Ensembl Plants 39)

Genes assigned to this bin (1):
- AT5G51740 (Peptidase family M48 family protein)

MapMan bin: Protein degradation > peptidase families > metallopeptidase activities > M48 families > OMA1 zinc metalloprotease
Identifier: 19.5.5.5.3
Parent bin: Protein degradation > peptidase families > metallopeptidase activities > M48 families
